One subsystem of Path2Models BMID000000140689, a genome-scale metabolic model of Uncultured termite group 1 bacterium phylotype Rs-D17: 17 reactions and 15 genes.
The model assigns no subsystems; reactions are grouped by the KEGG pathway of their KEGG reaction, so a group may be only a fragment of its pathway. Arrows are two-way because the pipeline did not curate directions.

reaction | equation | compartment | EC | gene rule | PMID
L-aspartate:oxygen oxidoreductase | H(+) + hydrogen peroxide + Iminoaspartate ⇌ dioxygen + L-aspartate(1-) | intracellular | 1.4.3.16 | TGRD_199 or MetaCyc_GJAD_215_MONOMER | -
L-aspartate:NADP+ oxidoreductase (deaminating) | H(+) + H(+) + Iminoaspartate + NADPH ⇌ L-aspartate(1-) + NADP(+) | intracellular | 1.4.1.21 | TGRD_199 | -
L-aspartate:NAD+ oxidoreductase (deaminating) | H(+) + H(+) + NADH(2-) + Iminoaspartate ⇌ L-aspartate(1-) + NAD(+) | intracellular | 1.4.1.21 | TGRD_199 | -
Deamido-NAD+:L-glutamine amido-ligase (AMP-forming) | H2O + ATP + deamido-NAD(2-) + L-glutamine zwitterion ⇌ H(+) + diphosphate(3-) + AMP + NAD(+) + L-glutamate | intracellular | 6.3.1.5, 6.3.5.1 | TGRD_548 or MetaCyc_GJAD_588_MONOMER | -
ATP:nicotinamide-nucleotide adenylyltransferase | H(+) + ATP + beta-nicotinamide D-ribonucleotide ⇌ diphosphate(3-) + NAD(+) | intracellular | 2.7.7.1, 2.7.7.18 | TGRD_377 | -
ATP:NAD+ 2'-phosphotransferase | H(+) + NADP(+) + ADP ⇌ ATP + NAD(+) | intracellular | 2.7.1.23 | TGRD_517 or MetaCyc_GJAD_552_MONOMER | -
deamido-NAD+:ammonia ligase (AMP-forming) | H(+) + diphosphate(3-) + AMP + NAD(+) ⇌ NH4(+) + ATP + deamido-NAD(2-) | intracellular | 6.3.1.5, 6.3.5.1 | TGRD_548 or MetaCyc_GJAD_588_MONOMER | -
ATP:nicotinamide-nucleotide adenylyltransferase | H(+) + nicotinate beta-D-ribonucleotide + ATP ⇌ diphosphate(3-) + deamido-NAD(2-) | intracellular | 2.7.7.1, 2.7.7.18 | TGRD_377 or MetaCyc_GJAD_404_MONOMER | -
Nicotinate-nucleotide:pyrophosphate phosphoribosyltransferase (carboxylating) | 2 H(+) + 5-phosphoribosyl diphosphate + quinolinate(2-) ⇌ diphosphate(3-) + CO(2) + nicotinate beta-D-ribonucleotide | intracellular | 2.4.2.19 | TGRD_632 or MetaCyc_GJAD_676_MONOMER | -
Nicotinate D-ribonucleotide phosphohydrolase | nicotinate beta-D-ribonucleotide + H2O ⇌ beta-D-ribosylnicotinate + phosphate | intracellular | 3.1.3.5 | TGRD_384 | -
Nicotinate D-ribonucleoside:orthophosphate ribosyltransferase | H(+) + nicotinate + alpha-D-ribose 1-phosphate(2-) ⇌ beta-D-ribosylnicotinate + phosphate | intracellular | 2.4.2.1 | TGRD_316 | -
NADPH:NAD+ oxidoreductase | NADPH + NAD(+) ⇌ NADH(2-) + NADP(+) | intracellular | 1.6.1.1, 1.6.1.2 | TGRD_517 | -
NADP+ 2'-phosphohydrolase | H2O + NADP(+) ⇌ NAD(+) + phosphate | intracellular | 3.1.3.- | - | -
NAD+ phosphohydrolase | H2O + NAD(+) ⇌ 2 H(+) + AMP + beta-nicotinamide D-ribonucleotide | intracellular | 3.6.1.22, 3.6.1.9, 6.5.1.2 | - | -
Nicotinamide ribonucleotide phosphohydrolase | H2O + beta-nicotinamide D-ribonucleotide ⇌ beta-nicotinamide D-riboside + phosphate | intracellular | 3.1.3.5 | TGRD_384 or MetaCyc_GJAD_411_MONOMER | -
N-Ribosylnicotinamide:orthophosphate ribosyltransferase | H(+) + nicotinamide + alpha-D-ribose 1-phosphate(2-) ⇌ beta-nicotinamide D-riboside + phosphate | intracellular | 2.4.2.1 | TGRD_316 | -
glycerone phosphate:iminosuccinate alkyltransferase (cyclizing) | Iminoaspartate + glycerone phosphate ⇌ 2 H2O + quinolinate(2-) + phosphate | intracellular | 2.5.1.72 | TGRD_580 or MetaCyc_GJAD_622_MONOMER | -

Genes: TGRD_199, MetaCyc_GJAD_215_MONOMER, TGRD_580, MetaCyc_GJAD_622_MONOMER, TGRD_632, MetaCyc_GJAD_676_MONOMER, TGRD_384, TGRD_316, TGRD_377, MetaCyc_GJAD_404_MONOMER, TGRD_548, MetaCyc_GJAD_588_MONOMER, MetaCyc_GJAD_411_MONOMER, TGRD_517, MetaCyc_GJAD_552_MONOMER

Subsystem: Nicotinate and nicotinamide metabolism